Vitamin B12 metabolism in Bacillus simplex ERR2221243
Subsystem of AGORA2 Bacillus simplex ERR2221243, a genome-scale metabolic model of Bacillus simplex ERR2221243, version 2.01. It holds 25 reactions and 19 genes.

1. Cobinamide adenyltransferase (CBIAT), EC 2.5.1.17
   ATP + Cobinamide + H+ ⇌ Adenosyl cobinamide + triphosphate(5-)  (cytosol)
   Genes: ERR2221243.contigs.RAST.CDS.4104

2. adenosylcobinamide amidohydrolase (ADCOBASr), EC 3.5.1.90
   adenosyl-cobyric acid + 1-Aminopropan-2-ol ⇌ Adenosyl cobinamide + H2O  (cytosol)
   Genes: ERR2221243.contigs.RAST.CDS.5127

3. Adenosyl cobinamide kinase (ADOCBIK), EC 2.7.1.156
   Adenosyl cobinamide + ATP → Adenosyl cobinamide phosphate + ADP + H+  (cytosol)
   Genes: ERR2221243.contigs.RAST.CDS.5130

4. Adenosyl cobinamide phosphate guanyltransferase (ACBIPGT), EC 2.7.1.156
   Adenosyl cobinamide phosphate + GTP + H+ → Adenosine-GDP-cobinamide + Diphosphate  (cytosol)
   Genes: ERR2221243.contigs.RAST.CDS.5130

5. Adenosylcobalamin 5-phosphate synthase (ADOCBLS), EC 3.1.3.73
   Adenosine-GDP-cobinamide + N1-(alpha-D-ribosyl)-5,6-dimethylbenzimidazole → Adenosylcobalamin + GMP + H+  (cytosol)
   Genes: ERR2221243.contigs.RAST.CDS.5131

6. Adenosyl cobinamide kinase (GTP) (ADOCBIK2), EC 2.7.1.156
   Adenosyl cobinamide + GTP → Adenosyl cobinamide phosphate + GDP + H+  (cytosol)
   Genes: ERR2221243.contigs.RAST.CDS.5130

7. precorrin-8X methylmutase (CPC8MM), EC 5.4.1.2
   cobalt-precorrin 8 ⇌ Cobyrinate  (cytosol)
   Genes: ERR2221243.contigs.RAST.CDS.4113

8. Oxygen Independent coproporphyrinogen-III oxidase (CPPPGO2), EC 1.3.99.22
   2 S-Adenosyl-L-methionine + Coproporphyrinogen III → 2 CO2 + 2 5-Deoxyadenosine + 2 L-methionine + Protoporphyrinogen IX  (cytosol)

9. cob(II)yrinic acid a,c-diamide reductase (CYRDAR), EC 1.16.8.1
   2 Cob(II)yrinate a,c diamide + NADH → 2 Cob(I)yrinate a,c diamide + H+ + NAD+  (cytosol)
   Genes: ERR2221243.contigs.RAST.CDS.6067

10. cob(I)yrinic acid a,c-diamide adenosyltransferase (CYRDAAT), EC 2.5.1.17
   ATP + Cob(I)yrinate a,c diamide + H+ → Adenosyl cobyrinate diamide + triphosphate(5-)  (cytosol)
   Genes: ERR2221243.contigs.RAST.CDS.4104

11. adenosylcobyric acid synthase (glutamine-hydrolysing) (ADCYRS), EC 6.3.5.10
   Adenosyl cobyrinate diamide + 4 ATP + 4 L-glutamine + 4 H2O → adenosyl-cobyric acid + 4 ADP + 4 L-glutamate + 4 H+ + 4 phosphate  (cytosol)
   Genes: ERR2221243.contigs.RAST.CDS.4103

12. adenosylcobinamide-phosphate synthase (ADCPS1), EC 6.3.1.10
   adenosyl-cobyric acid + 1-Aminopropan-2-ol + ATP → Adenosyl cobinamide + ADP + H+ + phosphate  (cytosol)
   Genes: ERR2221243.contigs.RAST.CDS.5128

13. adenosylcobinamide-phosphate synthase (ADCPS2), EC 6.3.1.10
   adenosyl-cobyric acid + D-1-Aminopropan-2-ol O-phosphate + ATP → Adenosyl cobinamide phosphate + ADP + H+ + phosphate  (cytosol)
   Genes: ERR2221243.contigs.RAST.CDS.5128

14. precorrin-3B C17-methyltransferase (PC17M), EC 2.1.1.131
   S-Adenosyl-L-methionine + Precorrin 3B → S-Adenosyl-L-homocysteine + 3 H+ + Precorrin 4  (cytosol)
   Genes: ERR2221243.contigs.RAST.CDS.4116

15. S adenosyl L methionine precorrin 1 C methyltransferase (P1CM)
   S-Adenosyl-L-methionine + Precorrin 1 ⇌ S-Adenosyl-L-homocysteine + dihydrosirohydrochlorin  (cytosol)
   Genes: ERR2221243.contigs.RAST.CDS.4106 or ERR2221243.contigs.RAST.CDS.5565 or ERR2221243.contigs.RAST.CDS.3541 or ERR2221243.contigs.RAST.CDS.3324 or ERR2221243.contigs.RAST.CDS.5692

16. S adenosyl L methionine uroporphyrinogen III C methyltransferase (UPP3MT3)
   S-Adenosyl-L-methionine + Uroporphyrinogen III ⇌ S-Adenosyl-L-homocysteine + H+ + Precorrin 1  (cytosol)
   Genes: ERR2221243.contigs.RAST.CDS.4106 or ERR2221243.contigs.RAST.CDS.3541 or ERR2221243.contigs.RAST.CDS.5565 or ERR2221243.contigs.RAST.CDS.3324 or ERR2221243.contigs.RAST.CDS.5692

17. precorrin-2 C20-methyltransferase (PC20M), EC 2.1.1.130
   S-Adenosyl-L-methionine + dihydrosirohydrochlorin → S-Adenosyl-L-homocysteine + H+ + Precorrin 3 A  (cytosol)
   Genes: ERR2221243.contigs.RAST.CDS.4110

18. precorrin-4 C11-methyltransferase (PC11M), EC 2.1.1.133
   S-Adenosyl-L-methionine + Precorrin 4 → S-Adenosyl-L-homocysteine + H+ + Precorrin 5  (cytosol)
   Genes: ERR2221243.contigs.RAST.CDS.4109

19. precorrin-8X methylmutase (PC8XM), EC 5.4.1.2
   H+ + Precorrin 8 → Hydrogenobyrinate  (cytosol)
   Genes: ERR2221243.contigs.RAST.CDS.4113

20. alpha-ribazole 5-phosphate phosphatase (RZ5PP), EC 3.1.3.-
   N1-(5-Phospho-alpha-D-ribosyl)-5,6-dimethylbenzimidazole + H2O → phosphate + N1-(alpha-D-ribosyl)-5,6-dimethylbenzimidazole  (cytosol)
   Genes: ERR2221243.contigs.RAST.CDS.5132

21. sirohydrochlorin cobaltochelatase, irreversible (SHCHCC2), EC 4.99.1.3
   Co2+ + sirohydrochlorin → cobalt-precorrin 2 + H+  (cytosol)
   Genes: ERR2221243.contigs.RAST.CDS.4115

22. precorrin-2 C20-methyltransferase (CPC2MT), EC 2.1.1.130
   S-Adenosyl-L-methionine + cobalt-precorrin 2 → S-Adenosyl-L-homocysteine + cobalt-precorrin 3 + H+  (cytosol)
   Genes: ERR2221243.contigs.RAST.CDS.4110

23. precorrin-3B C17-methyltransferase (CPC3MT), EC 2.1.1.131
   S-Adenosyl-L-methionine + cobalt-precorrin 3 → S-Adenosyl-L-homocysteine + cobalt-precorrin 4  (cytosol)
   Genes: ERR2221243.contigs.RAST.CDS.4116

24. precorrin-4 C11-methyltransferase (CPC4MT), EC 2.1.1.133
   S-Adenosyl-L-methionine + cobalt-precorrin 4 → S-Adenosyl-L-homocysteine + cobalt-precorrin 5 + H+  (cytosol)
   Genes: ERR2221243.contigs.RAST.CDS.4109

25. threonine-phosphate decarboxylase (THRPD), EC 4.1.1.81
   H+ + L-Threonine O-3-phosphate → D-1-Aminopropan-2-ol O-phosphate + CO2  (cytosol)
   Genes: ERR2221243.contigs.RAST.CDS.5129

Genes: ERR2221243.contigs.RAST.CDS.5130, ERR2221243.contigs.RAST.CDS.5127, ERR2221243.contigs.RAST.CDS.5128, ERR2221243.contigs.RAST.CDS.4103, ERR2221243.contigs.RAST.CDS.5131, ERR2221243.contigs.RAST.CDS.4104, ERR2221243.contigs.RAST.CDS.4110, ERR2221243.contigs.RAST.CDS.4116, ERR2221243.contigs.RAST.CDS.4109, ERR2221243.contigs.RAST.CDS.4113, ERR2221243.contigs.RAST.CDS.6067, ERR2221243.contigs.RAST.CDS.4106, ERR2221243.contigs.RAST.CDS.5565, ERR2221243.contigs.RAST.CDS.3541, ERR2221243.contigs.RAST.CDS.3324, ERR2221243.contigs.RAST.CDS.5692, ERR2221243.contigs.RAST.CDS.5132, ERR2221243.contigs.RAST.CDS.4115, ERR2221243.contigs.RAST.CDS.5129